Vitamin A metabolism in Neisseria mucosa C102
Subsystem of AGORA2 Neisseria mucosa C102, a genome-scale metabolic model of Neisseria mucosa C102, version 2.01. It holds 4 reactions and 7 genes.
Reactions are grouped by the subsystem they have in other AGORA2 strains.

1. Retinol Dehydrogenase (All-Trans), EC 1.1.1.1, 1.1.1.105
   Nicotinamide adenine dinucleotide + All-trans-Retinol <=> proton + Nicotinamide adenine dinucleotide - reduced + All-trans-Retinal  (cytoplasm)
   Genes: WP_003745786.1 or HMPREF0604_RS00720 or HMPREF0604_RS07095 or HMPREF0604_RS00990

2. Retinol Isomerase (11-Cis), EC 5.2.1.7
   All-trans-Retinol <=> 11-cis-retinol  (cytoplasm)
   Genes: WP_003748082.1

3. Long-Chain-Alcohol O-Fatty-Acyltransferase, EC 2.3.1.75, 2.3.1.76, 2.3.1.135
   Palmitoyl-CoA (n-C16:0CoA) + 11-cis-retinol <=> 11-Cis-Retinyl-Palmitate + Coenzyme A  (cytoplasm)
   Genes: WP_003745790.1 or HMPREF0604_RS00730

4. Acyl-CoA:retinol O-acyltransferase
   Acyl coenzyme A + All-trans-Retinol <=> Retinyl Ester + Coenzyme A + proton  (cytoplasm)
   Genes: HMPREF0604_RS00730 or WP_003745790.1